Organism: Erigeron canadensis
Source: MapMan bin assignment (PLAZA 5.0)

Transcriptional co-activator (3):
ECA234G0654, ECA240G2352, ECA248G3760

Factor (3):
ECA232G3419, ECA234G4517, ECA238G3765

Complex (7):
ECA233G5144, ECA247G3981, ECA240G3018, ECA248G1863, ECA233G1253, ECA232G2755, ECA232G2066

MapMan bin: Multi-process regulation > circadian clock system > evening element regulation
Identifier: 27.1.6
Parent bin: Multi-process regulation > circadian clock system
Child terms with annotated genes: Multi-process regulation > circadian clock system > evening element regulation > transcriptional co-activator (LNK) (3); Multi-process regulation > circadian clock system > evening element regulation > clock factor (REVEILLE) (3); Multi-process regulation > circadian clock system > evening element regulation > Evening Complex (EC) (7)
